Organism: Elizabethkingia bruuniana. Proteins placed by automatic annotation (unreviewed entries).

Sub-pathway: 2-hydroxy-3-oxobutyl phosphate from D-ribulose 5-phosphate
Step 1 of 1: 3,4-dihydroxy-2-butanone-4-phosphate synthase (EC 4.1.99.12). Genes: ribB (I6H88_06200, A0A7T7V1U5), ribB (I6H88_05920, A0A7T8A023)
  D-ribulose 5-phosphate = (2S)-2-hydroxy-3-oxobutyl phosphate + formate + H(+) [RHEA:18457]

Sub-pathway: 5-amino-6-(D-ribitylamino)uracil from GTP
Step 1 of 4: GTP cyclohydrolase II (EC 3.5.4.25). Genes: ribA (I6H88_10295, A0A7T7V328)
  GTP + 4 H2O = 2,5-diamino-6-hydroxy-4-(5-phosphoribosylamino)-pyrimidine + formate + 2 phosphate + 3 H(+) [RHEA:23704]
Step 2 of 4: diaminohydroxyphosphoribosylaminopyrimidine deaminase (EC 3.5.4.26); 5-amino-6-(5-phosphoribosylamino)uracil reductase (EC 1.1.1.193). Genes: ribD (I6H88_12565, A0A7T7V3B8)
  2,5-diamino-6-hydroxy-4-(5-phosphoribosylamino)-pyrimidine + H2O + H(+) = 5-amino-6-(5-phospho-D-ribosylamino)uracil + NH4(+) [RHEA:21868]
  5-amino-6-(5-phospho-D-ribitylamino)uracil + NADP(+) = 5-amino-6-(5-phospho-D-ribosylamino)uracil + NADPH + H(+) [RHEA:17845]

Sub-pathway: riboflavin from 2-hydroxy-3-oxobutyl phosphate and 5-amino-6-(D-ribitylamino)uracil
Step 1 of 2: 6,7-dimethyl-8-ribityllumazine synthase (EC 2.5.1.78). Genes: ribH (I6H88_04545, A0A7T7ZZT8)
  (2S)-2-hydroxy-3-oxobutyl phosphate + 5-amino-6-(D-ribitylamino)uracil = 6,7-dimethyl-8-(1-D-ribityl)lumazine + phosphate + 2 H2O + H(+) [RHEA:26152]

Pathway: riboflavin biosynthesis (cofactor biosynthesis) in Elizabethkingia bruuniana.
